Organism: Chitinophaga rupis. Proteins placed by automatic annotation (unreviewed entries).

Member: UDP-glucose 4-epimerase (EC 5.1.3.2). Genes: SAMN04488505_101385 (A0A1H7HVJ5)
  UDP-alpha-D-glucose = UDP-alpha-D-galactose [RHEA:22168]

Pathway: galactose metabolism (carbohydrate metabolism) in Chitinophaga rupis.
